# NOTCH1
Organism: Canis lupus familiaris

Ligands in cell-cell communication lists:
APP (Amyloid-beta precursor protein (Fragment)): listed by ConnectomeDB2025; inferred from the human pair; PMID 16118793
CCN3: listed by ConnectomeDB2025; inferred from the human pair; PMID 12050162, 24308033
CNTN1: listed by ConnectomeDB2025; inferred from the human pair; PMID 14567914
CNTN6: listed by ConnectomeDB2025; inferred from the human pair; PMID 15082708
COMP: listed by ConnectomeDB2025; inferred from the human pair; PMID 29981303
DLK1: listed by ConnectomeDB2025; inferred from the human pair; PMID 21419176
DLK2: listed by ConnectomeDB2025; inferred from the human pair; PMID 21419176
DLL1: listed by ConnectomeDB2025; inferred from the human pair; PMID 11006133, 30289388, 32820046, 9819428
DLL4: listed by ConnectomeDB2025; inferred from the human pair; PMID 11739188, 16219802, 30289388, 32820046
EGFL7: listed by ConnectomeDB2025; inferred from the human pair; PMID 19503073
JAG1: listed by ConnectomeDB2025; inferred from the human pair; PMID 11006133, 32820046, 7697721
JAG2: listed by ConnectomeDB2025; inferred from the human pair; PMID 11006133, 32820046
MFAP2: listed by ConnectomeDB2025; inferred from the human pair; PMID 16492672
MFAP5: listed by ConnectomeDB2025; inferred from the human pair; PMID 16492672
THBS4: listed by ConnectomeDB2025; inferred from the human pair; PMID 23615612